Pathway: Herpes simplex virus 1 infection - Leucoraja erinaceus (little skate)
KEGG pathway leri05168
Organism: Leucoraja erinaceus (little skate) (Eukaryotes > Animals > other Vertebrates > Cartilaginous fishes)
Projected from a reference pathway through KEGG orthologs, so not all of it need apply to this organism.
Class: Human Diseases > Infectious disease: viral

Herpes simplex virus 1(HSV-1) is a common human pathogen, which initially infects orofacial mucosal surfaces. The virus replicates in epithelial cells at these sites, causing clinically overt disease characterized by vesicular lesions. HSV-1 then penetrates to the nervous system and establishes latency in sensory neurons. Throughout the lifetime of the host, HSV-1 may reactivate from its latent state and reinitiate a lytic infection cycle. HSV-1 has developed various mechanisms to escape its host innate immune responses and increased its capacity to replicate and to persist. ICP34.5, ICP0, ICP27, Us11 and Vhs (UL41) are the proteins involved in viral interference.

## Interactions and regulation (reference wiring, genes placed by orthology)
  129694587 [LTA]/129694588 [LTA] activates 129711535 [TNFRSF14] group (129711535 [TNFRSF14], 129711587 [TNFRSF14], 129711746 [TNFRSF14], 129711747 [TNFRSF14], 129711750 [TNFRSF14], 129714666 [TNFRSF14]).
  129711535 [TNFRSF14] group activates 129693903 [TRAF2] group (129693903 [TRAF2], 129694202 [TRAF2], 129711946 [TRAF2], 129699700 [TRAF5]).
  129693903 [TRAF2] group acts indirectly on chuk/ikbkb (phosphorylation).
  chuk/ikbkb activates nfkbiab/129714112 [NFKBIA] by phosphorylation.
  129693762 [PILR] binds ptpn11a/ptpn11b.
  The complex of itga5 + 129710216 [ITGB3] activates 129707364 [SRC].
  129707364 [SRC] activates syk.
  syk activates card9.
  prg4b/tlr2 activates myd88.
  myd88 activates the complex of irak4 + irak1/129704564 [IRAK1] + traf6.
  The complex of irak4 + irak1/129704564 [IRAK1] + traf6 activates chuk and the complex of tab1/tab2 + map3k7.
  The complex of tab1/tab2 + map3k7 activates chuk/ikbkb.
  129702259 [NFKB1] induces expression of birc2 and 129702259 [NFKB1].
  129714485 [C3] binds c5 and 129694030 [CFP].
  129702259 [NFKB1] induces expression of 129713422 [IL1B], il6/129705909 [IL6], 129694589 [TNF]/129694591 [TNF]/129715888 [TNF] and il12a/129694839 [IL12B]/129701885 [IL12B].
  129697021 [CGAS] activates Cyclic GMP-AMP.
  Cyclic GMP-AMP activates sting1.
  sting1 binds tbk1/ikbke.
  traf3/129714099 [TRAF3] activates tbk1/ikbke.
  eif2ak1 group (eif2ak1, eif2ak2, eif2ak3, eif2ak4) activates 129700347 [EIF2S1] by phosphorylation.
  ppp1cc/129693451 [PPP1C]/129697622 [PPP1C] inhibits 129700347 [EIF2S1] by dephosphorylation.
  2-5A activates 129701072 [RNASEL].
  jak1/129695436 [JAK2]/129711208 [JAK2] activates 129698644 [STAT1]/129714674 [STAT1] by phosphorylation.
  129698644 [STAT1]/129714674 [STAT1] induces expression of eif2ak1 group.
  socs3b inhibits jak1/tyk2.
  jak1/tyk2 activates 129698644 [STAT1]/129714674 [STAT1] by phosphorylation.
  The complex of 129694074 [ABCB2] group (129694074 [ABCB2], 129694463 [ABCB2], 129693359 [ABCB3], 129694462 [ABCB3]) + 129693422 [TAPBP] binds the complex of pdia3 + calr/calr3a/129714497 [CALR].
  The complex of pdia3 + calr/calr3a/129714497 [CALR] binds 129693670 [MHC1] group (129693670 [MHC1], 129693831 [MHC1], 129694076 [MHC1], 129715938 [MHC1], 129715939 [MHC1], 129716033 [MHC1]).
  129693670 [MHC1] group binds 129716227 [B2M].
  129701569 [CD74] binds 129694455 [MHC2].
  129708703 [SRPK1] activates srsf3b group (srsf3b, srsf6a, srsf7a, 129710514 [SRSF1], 129708445 [SRSF2_8], 129713976 [SRSF3], 129700374 [SRSF4_5_6], 129700375 [SRSF4_5_6], 129700377 [SRSF4_5_6], 129709887 [SRSF4_5_6], 129714139 [SRSF4_5_6], 129699504 [SRSF7], 129709125 [SRSF9]) by phosphorylation.
  srsf3b group has lost its interaction with nxf1b.
  pik3cb group (pik3cb, pik3cd, pik3r3b, 129695104 [PIK3R1_2_3]) activates Phosphatidylinositol-3,4,5-trisphosphate.
  Phosphatidylinositol-3,4,5-trisphosphate activates 129699479 [AKT]/129714205 [AKT].
  129699479 [AKT]/129714205 [AKT] inhibits the complex of tsc1b + tsc2.
  The complex of tsc1b + tsc2 inhibits rheb/129714726 [RHEB].
  rheb/129714726 [RHEB] activates mtor.
  129701294 [TNFSF6]/129701295 [TNFSF6]/129715694 [TNFSF6] activates 129704265 [TNFRSF6].
  129694589 [TNF]/129694591 [TNF]/129715888 [TNF] activates 129713374 [TNFRSF1A].
  129713374 [TNFRSF1A] indirectly activates tradd.
  129698865 [CASP8] activates casp3b and 129706074 [BID].
  129706074 [BID] activates zgc:153993/129713845 [BAX] and 129706538 [BAK]/129708611 [BAK].
  zgc:153993/129713845 [BAX] activates 129698706 [CYC]/129711636 [CYC].
  129698706 [CYC]/129711636 [CYC] activates casp9.
  casp9 activates casp3b.
  129706538 [BAK]/129708611 [BAK] activates 129698706 [CYC]/129711636 [CYC].
  bcl2b inhibits 129706538 [BAK]/129708611 [BAK].
  apaf1 activates casp9.

## Genes
  129693359: antigen peptide transporter 2-like isoform X1 [K05654; EC 7.4.2.14]
  129693422: TAP binding protein (tapasin) [K08058]
  129693451: serine\/threonine-protein phosphatase PP1-beta catalytic subunit-like [K06269; EC 3.1.3.16]
  nxf1b (129693542): nuclear RNA export factor 1 isoform X1 [K14284]
  129693670: MHC class I antigen [K06751]
  129693762: paired immunoglobulin-like type 2 receptor [K15411]
  129693831: MHC class I antigen [K06751]
  129693903: TNF receptor-associated factor 2-like [K03173; EC 2.3.2.27]
  129694030: complement factor properdin [K15412]
  129694074: antigen peptide transporter 1-like [K05653; EC 7.4.2.14]
  129694076: MHC class I antigen [K06751]
  129694155: poliovirus receptor-related protein 2 [K06531]
  129694202: TNF receptor-associated factor 2-like [K03173; EC 2.3.2.27]
  129694455: MHC class II antigen [K06752]
  129694462: antigen peptide transporter 2-like [K05654; EC 7.4.2.14]
  129694463: antigen peptide transporter 1-like [K05653; EC 7.4.2.14]
  129694587: lymphotoxin alpha (TNF superfamily, member 1) [K05468]
  129694588: lymphotoxin alpha (TNF superfamily, member 1) [K05468]
  129694589: tumor necrosis factor superfamily, member 2 [K03156]
  129694591: tumor necrosis factor superfamily, member 2 [K03156]
  129694764: poliovirus receptor-related protein 2 [K06531]
  129694839: interleukin 12B [K05425]
  129695104: phosphoinositide-3-kinase regulatory subunit alpha/beta/delta [K02649]
  tlr3 (129695209): toll-like receptor 3 [K05401]
  casp3b (129695247): caspase-3b [K02187; EC 3.4.22.56]
  129695436: tyrosine-protein kinase JAK2-like isoform X1 [K04447; EC 2.7.10.2]
  rigi (129695487): probable ATP-dependent RNA helicase DDX58 [K12646; EC 5.6.2.6]
  syk (129695688): tyrosine-protein kinase SYK isoform X1 [K05855; EC 2.7.10.2]
  eif2ak2 (129696980): interferon-induced, double-stranded RNA-activated protein kinase [K16195; EC 2.7.11.1]
  129697021: cyclic GMP-AMP synthase-like [K17834; EC 2.7.7.86]
  map3k7 (129697362): mitogen-activated protein kinase kinase kinase 7 isoform X1 [K04427; EC 2.7.11.25]
  eif2b4 (129697400): LOW QUALITY PROTEIN: translation initiation factor eIF-2B subunit delta [K03680]
  129697622: serine\/threonine-protein phosphatase PP1-beta catalytic subunit [K06269; EC 3.1.3.16]
  birc2 (129698291): baculoviral IAP repeat-containing protein 2 [K16060]
  129698644: signal transducer and activator of transcription 1 [K11220]
  129698706: cytochrome c [K08738]
  ifih1 (129698833): interferon-induced helicase C domain-containing protein 1 isoform X1 [K12647; EC 5.6.2.6]
  129698865: caspase-8-like isoform X1 [K04398; EC 3.4.22.61]
  tab2 (129699346): TGF-beta-activated kinase 1 and MAP3K7-binding protein 2 [K04404]
  129699479: RAC-gamma serine/threonine-protein kinase isoform X1 [K04456; EC 2.7.11.1]
  129699504: serine/arginine-rich splicing factor 7 [K12896]
  129699700: TNF receptor-associated factor 5-like isoform X1 [K09849]
  eif2b2 (129700101): translation initiation factor eIF-2B subunit beta [K03754]
  nfkbiab (129700231): nuclear factor of kappa light polypeptide gene enhancer in B-cells inhibitor, alpha b [K04734]
  129700347: eukaryotic translation initiation factor 2 subunit 1 [K03237]
  129700374: serine/arginine-rich splicing factor 4/5/6 [K12893]
  129700375: serine/arginine-rich splicing factor 4/5/6 [K12893]
  129700377: serine/arginine-rich splicing factor 4/5/6 [K12893]
  eif2ak4 (129700512): eIF-2-alpha kinase GCN2 isoform X1 [K16196; EC 2.7.11.1]
  traf3 (129700569): TNF receptor-associated factor 3 [K03174]
  eif2b3 (129700861): translation initiation factor eIF-2B subunit gamma [K03241]
  pik3r3b (129700904): phosphoinositide-3-kinase, regulatory subunit 3b (gamma) isoform X1 [K02649]
  calr (129700932): calreticulin isoform X1 [K08057]
  129701072: ribonuclease L [K01165]
  jak1 (129701095): tyrosine-protein kinase JAK1 [K11217; EC 2.7.10.2]
  prg4b (129701139): proteoglycan 4b isoform X1 [K10159]
  129701294: tumor necrosis factor ligand superfamily member 6 [K04389]
  129701295: tumor necrosis factor ligand superfamily member 6 [K04389]
  129701569: CD74 antigen [K06505]
  sting1 (129701715): stimulator of interferon genes protein [K12654]
  129701885: interleukin 12B [K05425]
  129702259: nuclear factor NF-kappa-B p105 subunit [K02580]
  pou2f1b (129702552): POU domain, class 2, transcription factor 1b isoform X1 [K09364]
  eif2ak3 (129702561): LOW QUALITY PROTEIN: eukaryotic translation initiation factor 2-alpha kinase 3 [K08860; EC 2.7.11.1]
  tlr2 (129702580): toll-like receptor 2 [K10159]
  eif2b5 (129703401): translation initiation factor eIF-2B subunit epsilon [K03240]
  il12a (129703696): interleukin-12 subunit alpha [K05406]
  pik3cb (129703732): phosphatidylinositol 4,5-bisphosphate 3-kinase catalytic subunit beta isoform [K00922; EC 2.7.1.153]
  129704265: tumor necrosis factor receptor superfamily member 6 [K04390]
  129704564: interleukin-1 receptor-associated kinase-like 2 isoform X1 [K04730; EC 2.7.11.1]
  129704671: LOW QUALITY PROTEIN: host cell factor 1-like [K14966]
  tradd (129705160): LOW QUALITY PROTEIN: tumor necrosis factor receptor type 1-associated DEATH domain protein [K03171]
  zgc:153993 (129705596): apoptosis regulator BAX [K02159]
  traf6 (129705871): TNF receptor-associated factor 6 isoform X1 [K03175; EC 2.3.2.27]
  129705909: interleukin 6 [K05405]
  129706074: BH3 interacting domain death agonist [K04726]
  129706372: host cell factor 2-like [K27390]
  tbk1 (129706378): serine/threonine-protein kinase TBK1 [K05410; EC 2.7.11.10]
  irak4 (129706494): interleukin-1 receptor-associated kinase 4 [K04733; EC 2.7.11.1]
  129706538: bcl-2 homologous antagonist/killer-like [K14021]
  eif2ak1 (129706932): eukaryotic translation initiation factor 2-alpha kinase 1 isoform X1 [K16194; EC 2.7.11.1]
  tsc2 (129706968): tuberin isoform X1 [K07207]
  bcl2l1 (129707227): bcl-2-like protein 1 [K04570]
  129707364: proto-oncogene tyrosine-protein kinase Src-like isoform X1 [K05704; EC 2.7.10.2]
  srsf6a (129707555): serine and arginine rich splicing factor 6a [K12893]
  apaf1 (129707730): apoptotic protease-activating factor 1 isoform X1 [K02084]
  alyref (129708185): THO complex subunit 4 [K12881]
  socs3b (129708237): suppressor of cytokine signaling 3b [K04696]
  129708445: serine/arginine-rich splicing factor 2/8 [K12891]
  ikbke (129708572): inhibitor of nuclear factor kappa-B kinase subunit epsilon [K05410; EC 2.7.11.10]
  129708611: bcl-2 homologous antagonist/killer-like [K14021]
  129708703: SRSF protein kinase 1-like [K15409; EC 2.7.11.1]
  srsf3b (129708794): serine/arginine-rich splicing factor 3b [K12892]
  129709125: serine/arginine-rich splicing factor 9 [K21123]
  ptpn11a (129709167): tyrosine-protein phosphatase non-receptor type 11 isoform X1 [K07293; EC 3.1.3.48]
  eif2b1 (129709239): translation initiation factor eIF-2B subunit alpha [K03239]
  ppp1cc (129709421): serine/threonine-protein phosphatase PP1-gamma catalytic subunit A [K06269; EC 3.1.3.16]
  129709515: uncharacterized protein LOC129709515 [K10054; EC 2.3.2.-]
  129709516: protein PML-like isoform X1 [K10054; EC 2.3.2.-]
  129709887: serine/arginine-rich splicing factor 4/5/6 [K12893]
  129710038: interferon alpha [K05414]
  129710039: interferon alpha [K05414]
  129710040: interferon alpha [K05414]
  129710041: interferon alpha [K05414]
  129710045: interferon alpha [K05414]
  129710046: interferon alpha [K05414]
  129710216: integrin beta 3 [K06493]
  129710396: interferon alpha [K05414]
  129710398: interferon alpha [K05414]
  129710399: interferon alpha [K05414]
  129710400: interferon alpha [K05414]
  129710401: interferon alpha [K05414]
  129710514: serine/arginine-rich splicing factor 1 [K12890]
  129711208: tyrosine-protein kinase JAK2-like [K04447; EC 2.7.10.2]
  calr3a (129711230): calreticulin 3a [K08057]
  casp9 (129711508): caspase-9 [K04399; EC 3.4.22.62]
  129711535: tumor necrosis factor receptor superfamily member 14 [K05152]
  bcl2b (129711578): apoptosis regulator Bcl-2 isoform X1 [K02161]
  129711587: tumor necrosis factor receptor superfamily member 14 [K05152]
  129711636: cytochrome c [K08738]
  mtor (129711647): serine/threonine-protein kinase mTOR [K07203; EC 2.7.11.1]
  ptpn11b (129711714): tyrosine-protein phosphatase non-receptor type 11b isoform X1 [K07293; EC 3.1.3.48]
  pik3cd (129711734): phosphatidylinositol 4,5-bisphosphate 3-kinase catalytic subunit delta isoform [K00922; EC 2.7.1.153]
  129711746: tumor necrosis factor receptor superfamily member 14 [K05152]
  129711747: tumor necrosis factor receptor superfamily member 14 [K05152]
  129711750: tumor necrosis factor receptor superfamily member 14 [K05152]
  c5 (129711789): complement C5 [K03994]
  129711946: TNF receptor-associated factor 2-like isoform X1 [K03173; EC 2.3.2.27]
  tsc1b (129712070): TSC complex subunit 1b isoform X1 [K07206]
  card9 (129712083): caspase recruitment domain-containing protein 9 isoform X1 [K12794]
  nectin1b (129712274): nectin cell adhesion molecule 1b isoform X1 [K06081]
  pou2f3 (129712379): POU domain, class 2, transcription factor 3 [K09364]
  pdia3 (129712562): protein disulfide-isomerase A3 [K08056; EC 5.3.4.1]
  il6 (129712701): interleukin-6 [K05405]
  chuk (129712925): inhibitor of nuclear factor kappa-B kinase subunit alpha [K04467; EC 2.7.11.10]
  ikbkb (129713371): LOW QUALITY PROTEIN: inhibitor of nuclear factor kappa-B kinase subunit beta [K07209; EC 2.7.11.10]
  129713374: tumor necrosis factor receptor superfamily member 1A [K03158]
  129713422: interleukin 1 beta [K04519]
  tab1 (129713740): TGF-beta-activated kinase 1 and MAP3K7-binding protein 1 isoform X1 [K04403]
  129713845: apoptosis regulator BAX-like isoform X1 [K02159]
  129713976: serine/arginine-rich splicing factor 3 [K12892]
  129714099: TNF receptor-associated factor 3 [K03174]
  129714112: NF-kappa-B inhibitor alpha [K04734]
  129714139: serine/arginine-rich splicing factor 4/5/6 [K12893]
  129714205: LOW QUALITY PROTEIN: RAC-beta serine/threonine-protein kinase-like [K04456; EC 2.7.11.1]
  srsf7a (129714257): serine and arginine rich splicing factor 7a [K12896]
  rheb (129714366): GTP-binding protein Rheb [K07208]
  129714485: complement component 3 [K03990]
  129714497: calreticulin [K08057]
  tyk2 (129714534): non-receptor tyrosine-protein kinase TYK2 [K11219; EC 2.7.10.2]
  129714666: tumor necrosis factor receptor superfamily member 14 [K05152]
  129714674: signal transducer and activator of transcription 1 [K11220]
  129714726: Ras homolog enriched in brain [K07208]
  itga5 (129714792): LOW QUALITY PROTEIN: integrin alpha-5 [K06484]
  myd88 (129715134): myeloid differentiation primary response protein MyD88 [K04729]
  daxx (129715263): death domain-associated protein 6 isoform X1 [K02308]
  129715269: poliovirus receptor-related protein 1 [K06081]
  129715694: tumor necrosis factor ligand superfamily member 6 [K04389]
  129715888: tumor necrosis factor superfamily, member 2 [K03156]
  129715938: MHC class I antigen [K06751]
  129715939: MHC class I antigen [K06751]
  129716033: MHC class I antigen [K06751]
  irak1 (129716210): interleukin-1 receptor-associated kinase 1 [K04730; EC 2.7.11.1]
  129716227: beta-2-microglobulin [K08055]

## Compounds on the reference map, across all species
Phosphatidylinositol-3,4,5-trisphosphate; Cyclic GMP-AMP; 2-5A

## Diseases
  Herpes simplex virus infection (H00365)

## Related pathways
  Spliceosome; Proteasome; p53 signaling pathway; Apoptosis; Toll-like receptor signaling pathway; RIG-I-like receptor signaling pathway
